Lipid metabolism > glycerolipid biosynthesis > phosphatidylethanolamine > mitochondrial phosphatidylserine decarboxylation pathway > phosphatidylserine-transfer-dependent route > UPS2-Mdm35 phospholipid transfer complex > component Mdm35
Musa acuminata, MapMan bin assignment (PLAZA 5.0)

Identifier: 5.2.4.3.1.1.2
Parent bin: Lipid metabolism > glycerolipid biosynthesis > phosphatidylethanolamine > mitochondrial phosphatidylserine decarboxylation pathway > phosphatidylserine-transfer-dependent route > UPS2-Mdm35 phospholipid transfer complex

Genes assigned to this bin (1):
- Ma03_g16270
